Nutrient uptake > phosphorus assimilation > phosphate signalling > regulatory protein (SPX)
Setaria viridis, MapMan bin assignment (PLAZA 5.0)

Identifier: 25.3.1.2
Parent bin: Nutrient uptake > phosphorus assimilation > phosphate signalling

Genes assigned to this bin (6):
LOC117836290, LOC117836885, LOC117839126, LOC117840766, LOC117852981, LOC117855647
